Pathway: Citrate cycle (TCA cycle) - Burkholderia savannae
KEGG pathway bsav00020
Organism: Burkholderia savannae (Prokaryotes > Bacteria > Betaproteobacteria > Burkholderia)
Projected from a reference pathway through KEGG orthologs, so not all of it need apply to this organism.
Class: Metabolism > Carbohydrate metabolism

Citrate cycle (TCA cycle, Krebs cycle) (module M00009, complete in this genome)
1) Acetyl-CoA + Oxaloacetate <=> Citrate. Citrate + CoA <=> Acetyl-CoA + H2O + Oxaloacetate (R00351, EC 2.3.3.1). Catalysed by citrate synthase: gltA (WS86_27475).
2) Citrate <=> Isocitrate. Citrate <=> cis-Aconitate + H2O (R01325, EC 4.2.1.3). Catalysed by aconitate hydratase: acnA (WS86_27530). Then: Isocitrate <=> cis-Aconitate + H2O (R01900, EC 4.2.1.3). Catalysed by aconitate hydratase: acnA. Alternatively: Citrate <=> Isocitrate (R01324, EC 4.2.1.3). Catalysed by aconitate hydratase: acnA.
3) Isocitrate => 2-Oxoglutarate. Isocitrate + NADP+ <=> Oxalosuccinate + NADPH + H+ (R01899, EC 1.1.1.42). Catalysed by isocitrate dehydrogenase: WS86_14465. Then: Oxalosuccinate <=> 2-Oxoglutarate + CO2 (R00268, EC 1.1.1.42). Catalysed by isocitrate dehydrogenase: WS86_14465. Alternatively: Isocitrate + NADP+ <=> 2-Oxoglutarate + CO2 + NADPH + H+ (R00267, EC 1.1.1.42). Catalysed by isocitrate dehydrogenase: WS86_14465.
4) 2-Oxoglutarate + Enzyme N6-(lipoyl)lysine => [Dihydrolipoyllysine-residue succinyltransferase] S-succinyldihydrolipoyllysine. 2-Oxoglutarate + Thiamin diphosphate <=> 3-Carboxy-1-hydroxypropyl-ThPP + CO2 (R00621, EC 1.2.4.2). Catalysed by 2-oxoglutarate dehydrogenase E1 component: sucA (WS86_10545). Then: 3-Carboxy-1-hydroxypropyl-ThPP + Enzyme N6-(lipoyl)lysine <=> [Dihydrolipoyllysine-residue succinyltransferase] S-succinyldihydrolipoyllysine + Thiamin diphosphate (R03316, EC 1.2.4.2). Catalysed by 2-oxoglutarate dehydrogenase E1 component: sucA. Alternatively: 2-Oxoglutarate + Enzyme N6-(lipoyl)lysine <=> [Dihydrolipoyllysine-residue succinyltransferase] S-succinyldihydrolipoyllysine + CO2 (R01700, EC 1.2.4.2). Catalysed by 2-oxoglutarate dehydrogenase E1 component: sucA.
5) [Dihydrolipoyllysine-residue succinyltransferase] S-succinyldihydrolipoyllysine <=> Succinyl-CoA + Enzyme N6-(dihydrolipoyl)lysine. Succinyl-CoA + Enzyme N6-(dihydrolipoyl)lysine <=> CoA + [Dihydrolipoyllysine-residue succinyltransferase] S-succinyldihydrolipoyllysine (R02570, EC 2.3.1.61). Catalysed by 2-oxoglutarate dehydrogenase E2 component (dihydrolipoamide succinyltransferase): WS86_10540.
6) Enzyme N6-(dihydrolipoyl)lysine <=> Enzyme N6-(lipoyl)lysine. Enzyme N6-(dihydrolipoyl)lysine + NAD+ <=> Enzyme N6-(lipoyl)lysine + NADH + H+ (R07618, EC 1.8.1.4). Catalysed by dihydrolipoyl dehydrogenase: WS86_19095, WS86_07075, WS86_10535.
7) Succinyl-CoA <=> Succinate. ATP + Succinate + CoA <=> ADP + Orthophosphate + Succinyl-CoA (R00405, EC 6.2.1.5). Catalysed by succinyl-CoA synthetase alpha subunit: WS86_15080; succinyl-CoA synthetase beta subunit: sucC (WS86_15085). Alternatively: Succinyl-CoA + Acetate <=> Acetyl-CoA + Succinate (R10343, EC 2.8.3.18). Catalysed by succinyl-CoA:acetate CoA-transferase: WS86_21265.
8) Succinate <=> Fumarate. Quinone + Succinate <=> Hydroquinone + Fumarate (R02164, EC 1.3.5.1). Catalysed by succinate dehydrogenase flavoprotein subunit: WS86_27490; succinate dehydrogenase iron-sulfur subunit: sdhB (WS86_27485); succinate dehydrogenase cytochrome b subunit: WS86_27500; succinate dehydrogenase membrane anchor subunit: WS86_27495.
9) Fumarate <=> (S)-Malate. (S)-Malate <=> Fumarate + H2O (R01082, EC 4.2.1.2). Catalysed by fumarate hydratase, class I: WS86_20750; fumarate hydratase, class II: WS86_06010.
10) (S)-Malate <=> Oxaloacetate. (S)-Malate + NAD+ <=> Oxaloacetate + NADH + H+ (R00342, EC 1.1.1.37). Catalysed by malate dehydrogenase: WS86_27510.

Pyruvate oxidation, pyruvate => acetyl-CoA (module M00307, complete in this genome)
1) Pyruvate + Thiamin diphosphate => 2-(alpha-Hydroxyethyl)thiamine diphosphate. Pyruvate + Thiamin diphosphate <=> 2-(alpha-Hydroxyethyl)thiamine diphosphate + CO2 (R00014, EC 1.2.4.1). Catalysed by pyruvate dehydrogenase E1 component: WS86_27450, aceE (WS86_07065).
2) 2-(alpha-Hydroxyethyl)thiamine diphosphate + Enzyme N6-(lipoyl)lysine <=> [Dihydrolipoyllysine-residue acetyltransferase] S-acetyldihydrolipoyllysine + Thiamin diphosphate (R03270, EC 1.2.4.1). Catalysed by pyruvate dehydrogenase E1 component: WS86_27450, aceE.
3) [Dihydrolipoyllysine-residue acetyltransferase] S-acetyldihydrolipoyllysine <=> Acetyl-CoA + Enzyme N6-(dihydrolipoyl)lysine. Acetyl-CoA + Enzyme N6-(dihydrolipoyl)lysine <=> CoA + [Dihydrolipoyllysine-residue acetyltransferase] S-acetyldihydrolipoyllysine (R02569, EC 2.3.1.12). Catalysed by pyruvate dehydrogenase E2 component (dihydrolipoyllysine-residue acetyltransferase): WS86_07070.
  Alternative to steps 1-3: Pyruvate => Acetyl-CoA. Pyruvate + CoA + NAD+ <=> Acetyl-CoA + CO2 + NADH + H+ (R00209, EC 1.2.1.104). Catalysed by pyruvate dehydrogenase E1 component: WS86_27450, aceE; dihydrolipoyl dehydrogenase: WS86_19095, WS86_07075, WS86_10535; pyruvate dehydrogenase E2 component (dihydrolipoyllysine-residue acetyltransferase): WS86_07070.
4) Enzyme N6-(dihydrolipoyl)lysine <=> Enzyme N6-(lipoyl)lysine. Reaction R07618 (WS86_19095, WS86_07075, WS86_10535), as in step 6 of module M00009.

Further reactions
  Oxaloacetate => Phosphoenolpyruvate. GTP + Oxaloacetate <=> GDP + Phosphoenolpyruvate + CO2 (R00431, EC 4.1.1.32). Catalysed by phosphoenolpyruvate carboxykinase (GTP): WS86_12080.
  Oxaloacetate => Phosphoenolpyruvate. ITP + Oxaloacetate <=> IDP + Phosphoenolpyruvate + CO2 (R00726, EC 4.1.1.32). Catalysed by phosphoenolpyruvate carboxykinase (GTP): WS86_12080.

Modules complete in this genome
  Citrate cycle, first carbon oxidation, oxaloacetate => 2-oxoglutarate (M00010)
  Citrate cycle, second carbon oxidation, 2-oxoglutarate => oxaloacetate (M00011)
  Gluconeogenesis, oxaloacetate => fructose-6P (M00003)
  Citrate cycle (TCA cycle, Krebs cycle) (M00009)
  Pyruvate oxidation, pyruvate => acetyl-CoA (M00307)
  Methylcitrate cycle (M00982)
